phenylpropanoid biosynthesis in Pelvetia canaliculata
Subsystem of phaeogem Pelvetia canaliculata, a genome-scale metabolic model of Pelvetia canaliculata. It holds 4 reactions and 6 genes.

1. 4-Coumarate:CoA ligase (AMP-forming)
   4-coumarate + CoA + ATP => (E)-4-coumaroyl-CoA + AMP + diphosphate  (cytosol)
   Genes: (P_canaliculata_contig466_17097_1 and P_canaliculata_contig24261_11627_1) or (P_canaliculata_contig16748_8240_1) or (P_canaliculata_contig26_12259_1)

2. 4-Coumaryl alcohol:NADP+ oxidoreductase
   4-coumaraldehyde + NADPH + H+ => 4-coumaryl alcohol + NADP+  (cytosol)
   Genes: (P_canaliculata_contig9607_23645_1) or (P_canaliculata_contig4655_17089_1)

3. Sinapyl alcohol:NADP+ oxidoreductase
   NADPH + H+ + sinapaldehyde => NADP+ + sinapyl alcohol  (cytosol)
   Genes: (P_canaliculata_contig9607_23645_1) or (P_canaliculata_contig4655_17089_1)

4. coniferyl alcohol:NADP+ oxidoreductase
   coniferyl alcohol + NADP+ <=> coniferaldehyde + NADPH + H+  (cytosol)
   Genes: (P_canaliculata_contig9607_23645_1) or (P_canaliculata_contig4655_17089_1)

Genes: P_canaliculata_contig466_17097_1, P_canaliculata_contig24261_11627_1, P_canaliculata_contig16748_8240_1, P_canaliculata_contig26_12259_1, P_canaliculata_contig9607_23645_1, P_canaliculata_contig4655_17089_1